Organism: Anaerobacillus alkalidiazotrophicus. Proteins placed by automatic annotation (unreviewed entries).

Sub-pathway: L-threonine from L-aspartate
Step 1 of 5: aspartate kinase (EC 2.7.2.4). Genes: BKP45_20225 (A0A1S2LZK5), BKP45_09835 (A0A1S2M785), BKP45_12130 (A0A1S2M7J2)
  L-aspartate + ATP = 4-phospho-L-aspartate + ADP [RHEA:23776]
Step 2 of 5: aspartate-semialdehyde dehydrogenase (EC 1.2.1.11). Genes: asd (BKP45_20220, A0A1S2M0G5)
  L-aspartate 4-semialdehyde + phosphate + NADP(+) = 4-phospho-L-aspartate + NADPH + H(+) [RHEA:24284]
Step 3 of 5: homoserine dehydrogenase (EC 1.1.1.3). Genes: BKP45_14950 (A0A1S2M4N2), BKP45_04660 (A0A1S2MC04)
  L-homoserine + NADP(+) = L-aspartate 4-semialdehyde + NADPH + H(+) [RHEA:15761]
Step 4 of 5: homoserine kinase (EC 2.7.1.39). Genes: thrB (BKP45_14940, A0A1S2M5B3)
  L-homoserine + ATP = O-phospho-L-homoserine + ADP + H(+) [RHEA:13985]
Step 5 of 5: threonine synthase (EC 4.2.3.1). Genes: BKP45_14945 (A0A1S2M2M3), BKP45_14175 (A0A1S2M655)
  O-phospho-L-homoserine + H2O = L-threonine + phosphate [RHEA:10840]

Pathway: L-threonine biosynthesis (amino-acid biosynthesis) in Anaerobacillus alkalidiazotrophicus.
